Organism: Chlamydomonas reinhardtii
Source: MapMan bin assignment (MapMan 3, JGI v5.5)

Postranslational modification (1):
CHLRE_02g087850v5

MapMan bin: signalling > receptor kinases > leucine rich repeat VIII > type 2;signalling > receptor kinases > wheat LRK10 like;signalling > receptor kinases > DUF 26;protein
Parent bin: signalling > receptor kinases > leucine rich repeat VIII > type 2;signalling > receptor kinases > wheat LRK10 like;signalling > receptor kinases
Child terms with annotated genes: signalling > receptor kinases > leucine rich repeat VIII > type 2;signalling > receptor kinases > wheat LRK10 like;signalling > receptor kinases > DUF 26;protein > postranslational modification (1)
